Organism: Thermoplasma volcanium GSS1, genome GCF_000011185.1 (Thermoplasmatota); 8 of 10 orthologous groups of one pathway present.

- PyrB, Asparta (COG0540; Hte carbamoyltransferase, catalytic subunit): TVG_RS03315 (WP_010916889.1, 305 aa)
- AllB, Dihydroorotase (COG0044; EC 3.5.2.3): TVG_RS01400 (WP_010916527.1, 415 aa)
- PyrD, Dihydroorotate dehydrogenase (COG0167; EC 1.3.5.2): TVG_RS06255 (WP_010917428.1, 301 aa)
- PyrE, Orotate phosphoribosyltransferase (COG0461; EC 2.4.2.10): TVG_RS00060 (WP_010916269.1, 166 aa)
- PyrF, Orotidine-5'-phosphate decarboxylase (COG0284; EC 4.1.1.23): TVG_RS00140 (WP_156769028.1, 219 aa)
- PyrH, Uridylate kinase (COG0528; EC 2.7.4.22): TVG_RS03085 (WP_010916844.1, 227 aa)
- Ndk, Nucleoside diphosphate kinase (COG0105; EC 2.7.4.6): TVG_RS02355 (WP_010916710.1, 147 aa)
- PyrG, CTP synthase (UTP-ammonia lyase) (COG0504; EC 6.3.4.2): TVG_RS00165 (WP_010916290.1, 540 aa)
Not found in this genome: PyrC (COG0418), Adk (COG0563)

Pathway or system: Pyrimidine biosynthesis.
